Pathway: Lysine biosynthesis - Paenibacillus mucilaginosus KNP414
KEGG pathway pms00300
Organism: Paenibacillus mucilaginosus KNP414 (Prokaryotes > Bacteria > Bacilli > Paenibacillus)
Genes are placed on KEGG's reference pathway by orthology. The organism may not use every step.
Class: Metabolism > Amino acid metabolism

[Lysine biosynthesis, acetyl-DAP pathway, aspartate => lysine (module M00525, complete in this genome)]
(1) L-Aspartate => 4-Phospho-L-aspartate. ATP + L-Aspartate <=> ADP + 4-Phospho-L-aspartate (R00480, EC 2.7.2.4). Catalysed by aspartate kinase: lysC (KNP414_02658), dapG (KNP414_05757).
(2) 4-Phospho-L-aspartate => L-Aspartate 4-semialdehyde. L-Aspartate 4-semialdehyde + Orthophosphate + NADP+ <=> 4-Phospho-L-aspartate + NADPH + H+ (R02291, EC 1.2.1.11). Catalysed by aspartate-semialdehyde dehydrogenase: KNP414_06141, asd (KNP414_05758).
(3) L-Aspartate 4-semialdehyde => (2S,4S)-4-Hydroxy-2,3,4,5-tetrahydrodipicolinate. L-Aspartate 4-semialdehyde + Pyruvate <=> (2S,4S)-4-Hydroxy-2,3,4,5-tetrahydrodipicolinate + H2O (R10147, EC 4.3.3.7). Catalysed by 4-hydroxy-tetrahydrodipicolinate synthase: KNP414_04704, KNP414_04754, KNP414_04863, KNP414_06296, KNP414_04896, dapA (KNP414_05756).
(4) (2S,4S)-4-Hydroxy-2,3,4,5-tetrahydrodipicolinate => 2,3,4,5-Tetrahydrodipicolinate. 2,3,4,5-Tetrahydrodipicolinate + NAD+ + H2O <=> (2S,4S)-4-Hydroxy-2,3,4,5-tetrahydrodipicolinate + NADH + H+ (R04198, EC 1.17.1.8). Catalysed by 4-hydroxy-tetrahydrodipicolinate reductase: dapB (KNP414_02816). Alternatively: 2,3,4,5-Tetrahydrodipicolinate + NADP+ + H2O <=> (2S,4S)-4-Hydroxy-2,3,4,5-tetrahydrodipicolinate + NADPH + H+ (R04199, EC 1.17.1.8). Catalysed by 4-hydroxy-tetrahydrodipicolinate reductase: dapB.
(5) 2,3,4,5-Tetrahydrodipicolinate => N-Acetyl-L-2-amino-6-oxopimelate. 2,3,4,5-Tetrahydrodipicolinate + Acetyl-CoA + H2O <=> N-Acetyl-L-2-amino-6-oxopimelate + CoA (R04364, EC 2.3.1.89). Catalysed by tetrahydrodipicolinate N-acetyltransferase: dapH (KNP414_04040).
(6) N-Acetyl-L-2-amino-6-oxopimelate => N6-Acetyl-LL-2,6-diaminoheptanedioate. N6-Acetyl-LL-2,6-diaminoheptanedioate + 2-Oxoglutarate <=> N-Acetyl-L-2-amino-6-oxopimelate + L-Glutamate (R04467, EC 2.6.1.-). Catalysed by aminotransferase: patA (KNP414_04042).
(7) N6-Acetyl-LL-2,6-diaminoheptanedioate <=> LL-2,6-Diaminoheptanedioate. N6-Acetyl-LL-2,6-diaminoheptanedioate + H2O <=> Acetate + LL-2,6-Diaminoheptanedioate (R02733, EC 3.5.1.47). Catalysed by N-acetyldiaminopimelate deacetylase: dapL (KNP414_04041).
(8) LL-2,6-Diaminoheptanedioate <=> meso-2,6-Diaminoheptanedioate (R02735, EC 5.1.1.7). Catalysed by diaminopimelate epimerase: dapF (KNP414_05917).
(9) meso-2,6-Diaminoheptanedioate => L-Lysine. meso-2,6-Diaminoheptanedioate <=> L-Lysine + CO2 (R00451, EC 4.1.1.20). Catalysed by diaminopimelate decarboxylase: lysA (KNP414_02722), KNP414_05076.

[Lysine biosynthesis, succinyl-DAP pathway, aspartate => lysine (module M00016, partly present)]
(1) L-Aspartate => 4-Phospho-L-aspartate. Reaction R00480 (lysC, dapG), as in step 1 of module M00525.
(2) 4-Phospho-L-aspartate => L-Aspartate 4-semialdehyde. Reaction R02291 (KNP414_06141, asd), as in step 2 of module M00525.
(3) L-Aspartate 4-semialdehyde => (2S,4S)-4-Hydroxy-2,3,4,5-tetrahydrodipicolinate. Reaction R10147 (KNP414_04704, KNP414_04754, KNP414_04863, KNP414_06296, KNP414_04896, dapA), as in step 3 of module M00525.
(4) (2S,4S)-4-Hydroxy-2,3,4,5-tetrahydrodipicolinate => 2,3,4,5-Tetrahydrodipicolinate. Reaction R04198 (dapB), as in step 4 of module M00525. Alternatively: Reaction R04199 (dapB), as in step 4 of module M00525.
(5) 2,3,4,5-Tetrahydrodipicolinate => N-Succinyl-2-L-amino-6-oxoheptanedioate. Reaction R04365. No gene is listed for this step.
(6) N-Succinyl-2-L-amino-6-oxoheptanedioate <=> N-Succinyl-LL-2,6-diaminoheptanedioate. N-Succinyl-LL-2,6-diaminoheptanedioate + 2-Oxoglutarate <=> N-Succinyl-2-L-amino-6-oxoheptanedioate + L-Glutamate (R04475, EC 2.6.1.17). Catalysed by acetylornithine/N-succinyldiaminopimelate aminotransferase: KNP414_00128.
(7) N-Succinyl-LL-2,6-diaminoheptanedioate => LL-2,6-Diaminoheptanedioate. N-Succinyl-LL-2,6-diaminoheptanedioate + H2O <=> Succinate + LL-2,6-Diaminoheptanedioate (R02734, EC 3.5.1.18). Catalysed by succinyl-diaminopimelate desuccinylase: KNP414_04321.
(8) LL-2,6-Diaminoheptanedioate <=> meso-2,6-Diaminoheptanedioate. Reaction R02735 (dapF), as in step 8 of module M00525.
(9) meso-2,6-Diaminoheptanedioate => L-Lysine. Reaction R00451 (lysA, KNP414_05076), as in step 9 of module M00525.

[Further reactions]
  2-Oxoadipate <=> L-2-Aminoadipate. L-2-Aminoadipate + 2-Oxoglutarate <=> 2-Oxoadipate + L-Glutamate (R01939, EC 2.6.1.39). Catalysed by 2-aminoadipate transaminase: KNP414_00747.
  2,3,4,5-Tetrahydrodipicolinate <=> LL-2,6-Diaminoheptanedioate. LL-2,6-Diaminoheptanedioate + 2-Oxoglutarate <=> 2,3,4,5-Tetrahydrodipicolinate + L-Glutamate + H2O (R07613, EC 2.6.1.83). Catalysed by LL-diaminopimelate aminotransferase: KNP414_06783.
  L-2-Aminoadipate => LysW-gamma-L-alpha-aminoadipate. L-2-Aminoadipate + alpha-Aminoadipate carrier protein LysW + ATP <=> LysW-gamma-L-alpha-aminoadipate + ADP + Orthophosphate (R09775, EC 6.3.2.43). Catalysed by [lysine-biosynthesis-protein LysW]---L-2-aminoadipate ligase: KNP414_04939.
  LysW-gamma-L-alpha-aminoadipyl 6-phosphate => LysW-gamma-L-alpha-aminoadipate 6-semialdehyde. LysW-gamma-L-alpha-aminoadipyl 6-phosphate + NADPH + H+ <=> LysW-gamma-L-alpha-aminoadipate 6-semialdehyde + NADP+ + Orthophosphate (R09777, EC 1.2.1.103). Catalysed by [amino group carrier protein]-6-phospho-L-2-aminoadipate/5-phospho-L-glutamate reductase: KNP414_04936.
  meso-2,6-Diaminoheptanedioate => UDP-N-acetylmuramoyl-L-alanyl-gamma-D-glutamyl-meso-2,6-diaminopimelate. ATP + UDP-N-acetylmuramoyl-L-alanyl-D-glutamate + meso-2,6-Diaminoheptanedioate <=> ADP + Orthophosphate + UDP-N-acetylmuramoyl-L-alanyl-gamma-D-glutamyl-meso-2,6-diaminopimelate (R02788, EC 6.3.2.13). Catalysed by UDP-N-acetylmuramoyl-L-alanyl-D-glutamate--2,6-diaminopimelate ligase: KNP414_04069.
  UDP-N-acetylmuramoyl-L-alanyl-gamma-D-glutamyl-meso-2,6-diaminopimelate => UDP-N-acetylmuramoyl-L-alanyl-D-glutamyl-6-carboxy-L-lysyl-D-alanyl-D-alanine. ATP + UDP-N-acetylmuramoyl-L-alanyl-gamma-D-glutamyl-meso-2,6-diaminopimelate + D-Alanyl-D-alanine <=> ADP + Orthophosphate + UDP-N-acetylmuramoyl-L-alanyl-D-glutamyl-6-carboxy-L-lysyl-D-alanyl-D-alanine (R04617, EC 6.3.2.10). Catalysed by UDP-N-acetylmuramoyl-tripeptide--D-alanyl-D-alanine ligase: KNP414_04068.
  L-Homoserine <=> L-Aspartate 4-semialdehyde. L-Homoserine + NAD+ <=> L-Aspartate 4-semialdehyde + NADH + H+ (R01773, EC 1.1.1.3). Catalysed by homoserine dehydrogenase: hom (KNP414_06428).
  L-Homoserine <=> L-Aspartate 4-semialdehyde. L-Homoserine + NADP+ <=> L-Aspartate 4-semialdehyde + NADPH + H+ (R01775, EC 1.1.1.3). Catalysed by homoserine dehydrogenase: hom.

[Compounds on the reference map, across all species]
Acetyl-CoA; 2-Oxoglutarate; L-Lysine; L-Aspartate; L-Homoserine; 2-Oxoadipate; L-Aspartate 4-semialdehyde; N6-(L-1,3-Dicarboxypropyl)-L-lysine; LL-2,6-Diaminoheptanedioate; meso-2,6-Diaminoheptanedioate; L-2-Aminoadipate; (R)-2-Hydroxybutane-1,2,4-tricarboxylate; 4-Phospho-L-aspartate; L-2-Amino-6-oxoheptanedioate; 2,3,4,5-Tetrahydrodipicolinate; (Z)-But-1-ene-1,2,4-tricarboxylate; L-2-Aminoadipate 6-semialdehyde; N6-Acetyl-LL-2,6-diaminoheptanedioate; N-Succinyl-LL-2,6-diaminoheptanedioate; N-Succinyl-2-L-amino-6-oxoheptanedioate; UDP-N-acetylmuramoyl-L-alanyl-gamma-D-glutamyl-meso-2,6-diaminopimelate; UDP-N-acetylmuramoyl-L-alanyl-D-glutamyl-6-carboxy-L-lysyl-D-alanyl-D-alanine; alpha-Aminoadipoyl-S-acyl enzyme; N-Acetyl-L-2-amino-6-oxopimelate; L-2-Aminoadipate adenylate; Homoisocitrate; L-Pyrrolysine; LysW-gamma-L-alpha-aminoadipate; LysW-gamma-L-alpha-aminoadipyl 6-phosphate; LysW-gamma-L-alpha-aminoadipate 6-semialdehyde; LysW-gamma-L-lysine; (2S,4S)-4-Hydroxy-2,3,4,5-tetrahydrodipicolinate; (2R,3R)-3-Methylornithine; (2R,3R)-3-Methylornithinyl-N6-lysine; (2R,3R)-3-Methylglutamyl-5-semialdehyde-N6-lysine

[Modules complete in this genome]
  Lysine biosynthesis, DAP aminotransferase pathway, aspartate => lysine (M00527)
  Lysine biosynthesis, acetyl-DAP pathway, aspartate => lysine (M00525)

[Related pathways]
  Glycolysis / Gluconeogenesis; Citrate cycle (TCA cycle); Alanine, aspartate and glutamate metabolism; Glycine, serine and threonine metabolism; Lysine degradation; Peptidoglycan biosynthesis; Pyruvate metabolism
